ecModel_batch_curated (Yeast-Species-GEMs, ec_Kluyveromyces_marxianus_GEM): Purine metabolism
Organism: Kluyveromyces marxianus
107 reactions and 54 genes.

1. adenosine kinase, EC 2.7.1.20
   adenosine + ATP -> ADP + AMP + H+  (cytoplasm)
   Genes: ADO1

2. adenosine monophosphate deaminase, EC 3.5.4.6
   AMP + H+ + H2O -> ammonium + IMP  (cytoplasm)
   Genes: AMD1

3. IMP dehydrogenase, EC 1.1.1.205
   H2O + IMP + NAD -> H+ + NADH + xanthosine-5-phosphate  (cytoplasm)
   Genes: IMD2 or IMD3 or IMD4

4. GMP synthase, EC 6.3.5.2
   ATP + H2O + L-glutamine + xanthosine-5-phosphate -> AMP + diphosphate + GMP + 2 H+ + L-glutamate  (cytoplasm)
   Genes: GUA1

5. guanylate kinase, EC 2.7.4.8
   ATP + GMP -> ADP + GDP  (cytoplasm)
   Genes: GUK1

6. guanylate kinase (GMP:dATP), EC 2.7.4.8
   dATP + GMP -> dADP + GDP  (cytoplasm)
   Genes: GUK1

7. guanylate kinase (GMP:dATP) (reversible), EC 2.7.4.8
   dADP + GDP -> dATP + GMP  (cytoplasm)
   Genes: GUK1

8. nucleoside diphosphate kinase (No1)
   ATP + dADP + 1.0522e-06 prot_W0T4F5 -> ADP + dATP  (cytoplasm)
   Genes: YNK1

9. inosine monophosphate cyclohydrolase (reversible), EC 2.1.2.3, 3.5.4.10
   H2O + IMP -> phosphoribosyl-formamido-carboxamide  (cytoplasm)
   Genes: ADE16 or ADE17

10. inosine monophosphate cyclohydrolase, EC 2.1.2.3, 3.5.4.10
   phosphoribosyl-formamido-carboxamide -> H2O + IMP  (cytoplasm)
   Genes: ADE16 or ADE17

11. 5'-nucleotidase (IMP) (No1)
   H2O + IMP + 2.9869e-06 prot_W0TA80 -> inosine + phosphate  (cytoplasm)
   Genes: ISN1

12. inosine phosphorylase (No1)
   inosine + phosphate + 2.3343e-06 prot_W0TEM5 -> alpha-D-ribose 1-phosphate(2-) + hypoxanthine  (cytoplasm)
   Genes: PNP1

13. phosphopentomutase, EC 5.4.2.2, 5.4.2.7
   alpha-D-ribose 1-phosphate(2-) -> ribose-5-phosphate  (cytoplasm)
   Genes: PGM1 or PGM2 or PRM15

14. phosphoribosylpyrophosphate synthetase, EC 2.7.6.1
   ATP + ribose-5-phosphate -> AMP + H+ + PRPP  (cytoplasm)
   Genes: (PRS1 and PRS2) or (PRS1 and PRS3) or (PRS1 and PRS4) or (PRS2 and PRS5) or (PRS4 and PRS5)

15. adenine phosphoribosyltransferase, EC 2.4.2.7
   adenine + PRPP -> AMP + diphosphate  (cytoplasm)
   Genes: APT1

16. guanine phosphoribosyltransferase, EC 2.4.2.8
   guanine + PRPP -> diphosphate + GMP  (cytoplasm)
   Genes: HPT1

17. hypoxanthine phosphoribosyltransferase (Hypoxanthine), EC 2.4.2.8
   hypoxanthine + PRPP -> diphosphate + IMP  (cytoplasm)
   Genes: HPT1

18. adenylosuccinate synthase (No1)
   GTP + IMP + L-aspartate + 5.0505e-05 prot_W0TGM4 -> adenylo-succinate + GDP + 2 H+ + phosphate  (cytoplasm)
   Genes: ADE12

19. adenylosuccinate lyase (No1)
   adenylo-succinate + 3.7037e-05 prot_W0T7J6 -> AMP + fumarate  (cytoplasm)
   Genes: ADE13

20. adenylosuccinate lyase (reversible) (No1)
   AMP + fumarate + 9.5785e-05 prot_W0T7J6 -> adenylo-succinate  (cytoplasm)
   Genes: ADE13

21. phosphoribosylpyrophosphate amidotransferase (No1)
   H2O + L-glutamine + PRPP + 9.7982e-05 prot_W0T3E2 -> 5-phosphoribosylamine + diphosphate + L-glutamate  (cytoplasm)
   Genes: ADE4

22. phosphoribosylglycinamidine synthetase, EC 6.3.3.1, 6.3.4.13
   5-phosphoribosylamine + ATP + L-glycine -> 5-phospho-ribosyl-glycineamide + ADP + H+ + phosphate  (cytoplasm)
   Genes: ADE5,7

23. glycinamide ribotide transformylase, EC 2.1.2.2
   10-formyl-THF + 5-phospho-ribosyl-glycineamide -> 5'-phosphoribosyl-N-formylglycineamide + H+ + THF  (cytoplasm)
   Genes: ADE8

24. 5'-phosphoribosylformyl glycinamidine synthetase, EC 6.3.5.3
   5'-phosphoribosyl-N-formylglycineamide + ATP + H2O + L-glutamine -> 5'-phosphoribosyl-N-formylglycineamidine + ADP + H+ + L-glutamate + phosphate  (cytoplasm)
   Genes: ADE6

25. phopshoribosylaminoimidazole synthetase, EC 6.3.3.1, 6.3.4.13
   5'-phosphoribosyl-N-formylglycineamidine + ATP -> 5'-phosphoribosyl-5-aminoimidazole + ADP + 2 H+ + phosphate  (cytoplasm)
   Genes: ADE5,7

26. phosphoribosylaminoimidazole-carboxylase (No1)
   5'-phosphoribosyl-5-aminoimidazole + ATP + CO2 + H2O + 6.9444e-06 prot_W0T8A8 -> ADP + H+ + phosphate + phosphoribosyl-carboxy-aminoimidazole  (cytoplasm)
   Genes: ADE2

27. phosphoribosyl amino imidazolesuccinocarbozamide synthetase, EC 6.3.2.6
   ATP + L-aspartate + phosphoribosyl-carboxy-aminoimidazole -> 5'-phosphoribosyl-4-(N-succinocarboxamide)-5-aminoimidazole + ADP + H+ + phosphate  (cytoplasm)
   Genes: ADE1

28. adenylosuccinate lyase (AICAR) (No1)
   5'-phosphoribosyl-4-(N-succinocarboxamide)-5-aminoimidazole + 3.7037e-05 prot_W0T7J6 -> AICAR + fumarate  (cytoplasm)
   Genes: ADE13

29. phosphoribosylaminoimidazolecarboxamide formyltransferase, EC 2.1.2.3, 3.5.4.10
   10-formyl-THF + AICAR -> phosphoribosyl-formamido-carboxamide + THF  (cytoplasm)
   Genes: ADE16 or ADE17

30. phosphoribosylaminoimidazolecarboxamide formyltransferase (reversible), EC 2.1.2.3, 3.5.4.10
   phosphoribosyl-formamido-carboxamide + THF -> 10-formyl-THF + AICAR  (cytoplasm)
   Genes: ADE16 or ADE17

31. phosphopentomutase (reversible), EC 5.4.2.2, 5.4.2.7
   ribose-5-phosphate -> alpha-D-ribose 1-phosphate(2-)  (cytoplasm)
   Genes: PGM1 or PGM2 or PRM15

32. guanosine phosphorylase (reversible) (No1)
   alpha-D-ribose 1-phosphate(2-) + guanine + 1.7581e-06 prot_W0TEM5 -> guanosine + phosphate  (cytoplasm)
   Genes: PNP1

33. guanosine phosphorylase (No1)
   guanosine + phosphate + 4.7081e-06 prot_W0TEM5 -> alpha-D-ribose 1-phosphate(2-) + guanine  (cytoplasm)
   Genes: PNP1

34. inosine phosphorylase (reversible) (No1)
   alpha-D-ribose 1-phosphate(2-) + hypoxanthine + 2.1872e-06 prot_W0TEM5 -> inosine + phosphate  (cytoplasm)
   Genes: PNP1

35. guanine deaminase, EC 3.5.4.3
   guanine + H+ + H2O -> 9H-xanthine + ammonium  (cytoplasm)
   Genes: GUD1

36. adenylate cyclase, EC 4.6.1.1
   ATP -> 3',5'-cyclic AMP + diphosphate  (cytoplasm)
   Genes: CYR1

37. 3',5'-cyclic-nucleotide phosphodiesterase (arm)
   3',5'-cyclic AMP + H2O -> pmet_r_0033  (cytoplasm)
   Genes: PDE1 or PDE2

38. 3',5'-cyclic-nucleotide phosphodiesterase (No1)
   pmet_r_0033 + 1.3228e-05 prot_W0TDH3 -> AMP + H+  (cytoplasm)
   Genes: PDE1

39. 3',5'-cyclic-nucleotide phosphodiesterase (No2)
   pmet_r_0033 + 1.3228e-05 prot_W0TA32 -> AMP + H+  (cytoplasm)
   Genes: PDE2

40. ATP adenylyltransferase, EC 2.7.7.5, 2.7.7.53
   ADP + ATP + H+ -> P(1),P(4)-bis(5'-adenosyl) tetraphosphate + phosphate  (cytoplasm)
   Genes: APA2

41. ATP adenylyltransferase, EC 2.7.7.5, 2.7.7.53
   ADP + GTP + H+ -> P1-(5'-adenosyl),P4-(5'-guanosyl) tetraphosphate + phosphate  (cytoplasm)
   Genes: APA1

42. ATP adenylyltransferase, EC 2.7.7.5, 2.7.7.53
   GDP + GTP + H+ -> P(1),P(4)-bis(5'-guanosyl) tetraphosphate + phosphate  (cytoplasm)
   Genes: APA1

43. ATPase, cytosolic, EC 3.6.1.5, 3.6.3.6
   ATP [cytoplasm] + H2O [cytoplasm] -> ADP [cytoplasm] + H+ [extracellular] + phosphate [cytoplasm]
   Genes: YND1

44. nucleoside diphosphatase, EC 3.6.1.5
   ADP + H2O -> AMP + H+ + phosphate  (cytoplasm)
   Genes: YND1

45. nucleoside diphosphatase, EC 3.6.1.5
   GDP + H2O -> GMP + H+ + phosphate  (cytoplasm)
   Genes: YND1

46. nucleoside diphosphatase, EC 3.6.1.5
   H2O + UDP -> H+ + phosphate + UMP  (cytoplasm)
   Genes: YND1

47. nucleoside triphosphatase, EC 3.6.1.5
   GTP + H2O -> GDP + H+ + phosphate  (cytoplasm)
   Genes: FUN12 or DNM1 or YND1

48. sulfate adenylyltransferase (ADP), EC 2.7.7.5, 2.7.7.53
   ADP + H+ + sulphate -> 5'-adenylyl sulfate + phosphate  (cytoplasm)
   Genes: APA1

49. adenylyl-sulfate kinase (No1)
   5'-adenylyl sulfate + ATP + 6.3131e-05 prot_W0T7J3 -> 3'-phospho-5'-adenylyl sulfate + ADP + H+  (cytoplasm)
   Genes: MET14

50. 3',5'-cyclic-nucleotide phosphodiesterase (No1)
   3',5'-cyclic dAMP + H2O + 1.3228e-05 prot_W0TA32 -> dAMP + H+  (cytoplasm)
   Genes: PDE2

51. 3',5'-cyclic-nucleotide phosphodiesterase (No1)
   3',5'-cyclic IMP + H2O + 1.3228e-05 prot_W0TA32 -> H+ + IMP  (cytoplasm)
   Genes: PDE2

52. 3',5'-cyclic-nucleotide phosphodiesterase (No1)
   3',5'-cyclic GMP + H2O + 1.3228e-05 prot_W0TA32 -> GMP + H+  (cytoplasm)
   Genes: PDE2

53. 3',5'-cyclic-nucleotide phosphodiesterase (No1)
   3',5'-cyclic CMP + H2O + 1.3228e-05 prot_W0TA32 -> CMP + H+  (cytoplasm)
   Genes: PDE2

54. adenine deaminase (No1)
   adenine + H+ + H2O + 5.0505e-05 prot_W0T8G3 -> ammonium + hypoxanthine  (cytoplasm)
   Genes: AAH1

55. adenosine deaminase (No1)
   adenosine + H+ + H2O + 5.0505e-05 prot_W0T8G3 -> ammonium + inosine  (cytoplasm)
   Genes: AAH1

56. adenylate kinase (arm)
   AMP + ATP -> pmet_r_0148  (cytoplasm)
   Genes: FAP7 or ADK1

57. adenylate kinase (No1)
   pmet_r_0148 + 5.5556e-06 prot_W0TDU0 -> 2 ADP  (cytoplasm)
   Genes: FAP7

58. adenylate kinase (No2)
   pmet_r_0148 + 5.5556e-06 prot_W0T6D1 -> 2 ADP  (cytoplasm)
   Genes: ADK1

59. deoxyadenosine deaminase (No1)
   2'-deoxyadenosine + H+ + H2O + 5.0505e-05 prot_W0T8G3 -> 2'-deoxyinosine + ammonium  (cytoplasm)
   Genes: AAH1

60. nucleoside diphosphate kinase (No1)
   ATP + dTDP + 2.0886e-05 prot_W0T4F5 -> ADP + dTTP  (cytoplasm)
   Genes: YNK1

61. nucleoside diphosphate kinase (No1)
   ATP + GDP + 1.0522e-06 prot_W0T4F5 -> ADP + GTP  (cytoplasm)
   Genes: YNK1

62. nucleoside-diphosphate kinase (ATP:UDP) (No1)
   ATP + UDP + 1.0522e-06 prot_W0T4F5 -> ADP + UTP  (cytoplasm)
   Genes: YNK1

63. nucleoside triphosphatase, EC 3.6.1.5
   H2O + UTP -> H+ + phosphate + UDP  (cytoplasm)
   Genes: YND1

64. purine-nucleoside phosphorylase (No1)
   nicotinamide ribose + phosphate + 4.9603e-06 prot_W0T7Y2 + 4.9603e-06 prot_W0T754 + 4.9603e-06 prot_W0TEM5 -> alpha-D-ribose 1-phosphate(2-) + H+ + nicotinamide  (cytoplasm)
   Genes: URH1 and MEU1 and PNP1

65. pyruvate kinase (No1)
   ADP + H+ + phosphoenolpyruvate + 1.1973e-06 prot_W0TDT2 -> ATP + pyruvate  (cytoplasm)
   Genes: PYK2

66. ribonucleotide reductase (arm)
   ADP + TRX1 -> pmet_r_0974  (cytoplasm)
   Genes: RNR1 or RNR3 or RNR2

67. ribonucleotide reductase (No1)
   pmet_r_0974 + 0.00095785 prot_W0TG25 -> dADP + H2O + TRX1 disulphide  (cytoplasm)
   Genes: RNR1

68. ribonucleotide reductase (No2)
   pmet_r_0974 + 0.00095785 prot_W0TBL9 -> dADP + H2O + TRX1 disulphide  (cytoplasm)
   Genes: RNR2

69. ribonucleotide reductase (arm)
   ADP + TRX1 -> pmet_r_0975  (nucleus)
   Genes: RNR1 or RNR3 or RNR2

70. ribonucleotide reductase (No1)
   0.00095785 prot_W0TG25 [cytoplasm] + pmet_r_0975 [nucleus] -> dADP [nucleus] + H2O [nucleus] + TRX1 disulphide [nucleus]
   Genes: RNR1

71. ribonucleotide reductase (No2)
   0.00095785 prot_W0TBL9 [cytoplasm] + pmet_r_0975 [nucleus] -> dADP [nucleus] + H2O [nucleus] + TRX1 disulphide [nucleus]
   Genes: RNR2

72. ribonucleotide reductase (arm)
   CDP + TRX1 -> pmet_r_0977  (nucleus)
   Genes: RNR1 or RNR3 or RNR2

73. ribonucleotide reductase (No1)
   0.00095785 prot_W0TG25 [cytoplasm] + pmet_r_0977 [nucleus] -> dCDP [nucleus] + H2O [nucleus] + TRX1 disulphide [nucleus]
   Genes: RNR1

74. ribonucleotide reductase (No2)
   0.00095785 prot_W0TBL9 [cytoplasm] + pmet_r_0977 [nucleus] -> dCDP [nucleus] + H2O [nucleus] + TRX1 disulphide [nucleus]
   Genes: RNR2

75. ribonucleotide reductase (arm)
   GDP + TRX1 -> pmet_r_0978  (cytoplasm)
   Genes: RNR1 or RNR3 or RNR2

76. ribonucleotide reductase (No1)
   0.00095785 prot_W0TG25 + pmet_r_0978 -> dGDP + H2O + TRX1 disulphide  (cytoplasm)
   Genes: RNR1

77. deoxyguanylate kinase (dGMP:ATP) (reversible), EC 2.7.4.8
   ADP + dGDP -> ATP + dGMP  (cytoplasm)
   Genes: GUK1

78. deoxyguanylate kinase (dGMP:ATP), EC 2.7.4.8
   ATP + dGMP -> ADP + dGDP  (cytoplasm)
   Genes: GUK1

79. nucleoside diphosphate kinase (No1)
   ATP + dGDP + 1.0522e-06 prot_W0T4F5 -> ADP + dGTP  (cytoplasm)
   Genes: YNK1

80. ribonucleotide reductase (No2)
   0.00095785 prot_W0TBL9 + pmet_r_0978 -> dGDP + H2O + TRX1 disulphide  (cytoplasm)
   Genes: RNR2

81. ribonucleotide reductase (arm)
   GDP + TRX1 -> pmet_r_0979  (nucleus)
   Genes: RNR1 or RNR3 or RNR2

82. ribonucleotide reductase (No1)
   0.00095785 prot_W0TG25 [cytoplasm] + pmet_r_0979 [nucleus] -> dGDP [nucleus] + H2O [nucleus] + TRX1 disulphide [nucleus]
   Genes: RNR1

83. ribonucleotide reductase (No2)
   0.00095785 prot_W0TBL9 [cytoplasm] + pmet_r_0979 [nucleus] -> dGDP [nucleus] + H2O [nucleus] + TRX1 disulphide [nucleus]
   Genes: RNR2

84. sulfate adenylyltransferase (No1)
   ATP + H+ + sulphate + 1.1384e-05 prot_W0TFG9 -> 5'-adenylyl sulfate + diphosphate  (cytoplasm)
   Genes: MET3

85. allantoate amidinohydrolase, EC 3.5.3.4
   allantoate + H2O -> urea + ureidoglycolic acid  (cytoplasm)
   Genes: DAL2

86. allantoate amidinohydrolase (reversible), EC 3.5.3.4
   urea + ureidoglycolic acid -> allantoate + H2O  (cytoplasm)
   Genes: DAL2

87. allantoinase, reaction (reversible), EC 3.5.2.5
   allantoate + H+ -> allantoin + H2O  (cytoplasm)
   Genes: DAL1

88. allantoinase, reaction, EC 3.5.2.5
   allantoin + H2O -> allantoate + H+  (cytoplasm)
   Genes: DAL1

89. ureidoglycolate hydrolase, EC 4.3.2.3
   2 H+ + H2O + ureidoglycolic acid -> 2 ammonium + CO2 + glyoxylate  (cytoplasm)
   Genes: DAL3 or W0T861_KLUMD

90. nucleoside diphosphatase, EC 3.6.1.5
   CDP + H2O -> CMP + H+ + phosphate  (cytoplasm)
   Genes: YND1

91. nucleoside diphosphatase, EC 3.6.1.5
   H2O + IDP -> H+ + IMP + phosphate  (cytoplasm)
   Genes: YND1

92. nucleoside triphosphatase, EC 3.6.1.5
   CTP + H2O -> CDP + H+ + phosphate  (cytoplasm)
   Genes: YND1

93. nucleoside diphosphate kinase (No1)
   ATP + CDP + 1.0522e-06 prot_W0T4F5 -> ADP + CTP  (cytoplasm)
   Genes: YNK1

94. ribonucleotide reductase (arm)
   CDP + TRX1 -> pmet_r_0976  (cytoplasm)
   Genes: RNR1 or RNR3 or RNR2

95. ribonucleotide reductase (No1)
   0.00095785 prot_W0TG25 + pmet_r_0976 -> dCDP + H2O + TRX1 disulphide  (cytoplasm)
   Genes: RNR1

96. nucleoside diphosphate kinase (No1)
   ATP + dCDP + 1.0522e-06 prot_W0T4F5 -> ADP + dCTP  (cytoplasm)
   Genes: YNK1

97. ribonucleotide reductase (No2)
   0.00095785 prot_W0TBL9 + pmet_r_0976 -> dCDP + H2O + TRX1 disulphide  (cytoplasm)
   Genes: RNR2

98. nucleoside triphosphatase, EC 3.6.1.5
   H2O + ITP -> H+ + IDP + phosphate  (cytoplasm)
   Genes: YND1

99. nucleoside diphosphate kinase (No1)
   ATP + IDP + 1.0522e-06 prot_W0T4F5 -> ADP + ITP  (cytoplasm)
   Genes: YNK1

100. phosphoglucomutase, EC 5.4.2.2
   D-glucose 6-phosphate -> D-glucose 1-phosphate  (cytoplasm)
   Genes: PGM2 or PGM1

101. phosphoglucomutase (reversible), EC 5.4.2.2
   D-glucose 1-phosphate -> D-glucose 6-phosphate  (cytoplasm)
   Genes: PGM2 or PGM1

102. nucleoside diphosphate kinase (No1)
   ATP + dIDP + 1.0522e-06 prot_W0T4F5 -> ADP + dITP  (cytoplasm)
   Genes: YNK1

103. nucleoside diphosphate kinase (reversible) (No1)
   ADP + dITP + 2.0886e-05 prot_W0T4F5 -> ATP + dIDP  (cytoplasm)
   Genes: YNK1

104. nucleoside diphosphate kinase (No1)
   ATP + dUDP + 1.0522e-06 prot_W0T4F5 -> ADP + dUTP  (cytoplasm)
   Genes: YNK1

105. nucleoside diphosphate kinase (reversible) (No1)
   ADP + dUTP + 2.0886e-05 prot_W0T4F5 -> ATP + dUDP  (cytoplasm)
   Genes: YNK1

106. guanosine phosphorylase (No1)
   guanosine [mitochondrion] + phosphate [mitochondrion] + 4.7081e-06 prot_W0TEM5 [cytoplasm] -> alpha-D-ribose 1-phosphate(2-) [mitochondrion] + guanine [mitochondrion]
   Genes: PNP1

107. guanosine phosphorylase (reversible) (No1)
   alpha-D-ribose 1-phosphate(2-) [mitochondrion] + guanine [mitochondrion] + 1.7581e-06 prot_W0TEM5 [cytoplasm] -> guanosine [mitochondrion] + phosphate [mitochondrion]
   Genes: PNP1

Genes: ADE6, APT1, ADO1, AMD1, CYR1, DAL2, DAL1, APA2, APA1, YND1, GUK1, ADE8, GUA1, GUD1, HPT1, IMD2, IMD3, IMD4, ADE16, ADE17, FUN12, DNM1, ADE5,7, PGM2, PGM1, PRM15, ADE1, PRS1, PRS2, PRS3, PRS4, PRS5, DAL3, W0T861_KLUMD, PDE1, PDE2, ISN1, AAH1, FAP7, ADK1, ADE13, ADE12, MET14, YNK1, ADE2, ADE4, URH1, MEU1, PNP1, PYK2, RNR1, RNR3, RNR2, MET3